Organism: Rattus norvegicus (translated from human by orthology)

Regulation collected from pathway and interaction resources:
Hp inhibits [this gene product] [BioGRID, HINT, HPRD, SIGNOR; PMID 7378053, 25410714, 25497229, 9315856]
Signalling regulators without a cited paper, each activates [this gene product]: Atf2, Gata1, Jun, Klf1, Lmln [Wang]
Klf1 induces transcription of [this gene product] [ARACNe-GTEx, ExTRI, GEREDB, JASPAR, NTNU.Curated, SIGNOR, TRRUST, DoRothEA confidence B; PMID 10468560, 10535918, 10575545, 10652365, 10706605, 10990462, 11069894, 11238130, 11259590, 11287616, 12556498, 14764531, 15384985, 15833715, 16705186, 17548470, 19220418, 19251649, 20676097, 21220744, 21539536, 21610079, 23161389, 7682653, 7753194, 7829533, 8195185, 8901569, 8916973, 8918890, 8924208, 9207479, 9418858, 9422764, 9545245, 9603943, 9668528, 9707565, 9778250]
Gata1 (Erythroid transcription factor) inhibits (majority of sources) or activates [this gene product] [ARACNe-GTEx, DoRothEA-A, ENCODE-proximal, ExTRI, GEREDB, HTRI, HTRIdb, NTNU.Curated, ORegAnno, SIGNOR, TRRUST, DoRothEA confidence A; PMID 12193659, 12379744, 12556492, 12556498, 12567445, 12609092, 1379347, 14695898, 1515647, 15358512, 1559609, 15833715, 16200778, 1688723, 17196618, 18443038, 18586828, 19114560, 19447160, 20395365, 20564185, 21220744, 21609963, 22164220, 2336386, 24245781, 2461328, 2474800, 2734104, 2911469, 3243278, 7882983, 8262042, 8423810, 8445949, 9553070]
Nfe2 induces transcription of [this gene product] [ExTRI, GEREDB, NTNU.Curated, SIGNOR, TRRUST, DoRothEA confidence D; PMID 10891470, 12000849, 12031797, 12379744, 12582249, 16287851, 18308612, 21609963, 7918632, 8423810, 8887635, 9478996, 9558374]
A6HI87 induces transcription of [this gene product] [ExTRI, HTRI, HTRIdb, DoRothEA confidence D; PMID 11707330, 11909945, 15308321, 17133428, 18656399, 1984681]
Bcl11a inhibits (majority of sources) or activates [this gene product] [ExTRI, GEREDB, GOA, Pavlidis2021, SIGNOR; PMID 19153051, 19657335, 20395365, 20712774, 23576758, 29606353]
Pou2f1 inhibits (majority of sources) or activates [this gene product] [DoRothEA-A, ExTRI, GEREDB, HTRI, HTRIdb, NTNU.Curated, TRRUST, DoRothEA confidence A; PMID 10721715, 19327156, 2007132, 2302733, 2336386, 2474800]
A6JL80 represses transcription of [this gene product] [ExTRI, GEREDB, GOA, NTNU.Curated; PMID 14660636, 15175654, 15809329, 16824198, 8887638]
Klf2 (Krueppel-like factor 2) induces transcription of [this gene product] [ExTRI, GEREDB, SIGNOR; PMID 15947087, 16023392, 21610079, 23872310, 7565748]
Nfe2l2 (Nuclear factor erythroid 2-related factor 2) induces transcription of [this gene product] [ExTRI, TRRUST, DoRothEA confidence D; PMID 15206576, 15469687, 21464371, 7937919]
Nr2f2 (COUP transcription factor 2) represses transcription of [this gene product] [ExTRI, GEREDB, NTNU.Curated; PMID 11544252, 16943425, 17970752, 19401563]
Satb1 induces transcription of [this gene product] [ExTRI, GEREDB, NTNU.Curated, TRRUST, DoRothEA confidence D; PMID 10595394, 15618465, 22825848, 8049444]
Myc (Myc proto-oncogene protein) induces transcription of [this gene product] [ExTRI, GEREDB, HTRI, HTRIdb, NTNU.Curated, DoRothEA confidence D; PMID 12695333, 1904416, 24725430]
Sox6 represses transcription of [this gene product] [ExTRI, NTNU.Curated, SIGNOR; PMID 16462943, 17309816, 20395365]
Yy1 inhibits (majority of sources) or activates [this gene product] [ExTRI, GEREDB, NTNU.Curated, TRRUST, DoRothEA confidence D; PMID 2734104, 7882983, 9662337]
Creb1 (Cyclic AMP-responsive element-binding protein 1) induces transcription of [this gene product] [ExTRI, NTNU.Curated, Pavlidis2021; PMID 19861239, 22469229]
Jun (Transcription factor Jun) induces transcription of [this gene product] [ExTRI, Pavlidis2021; PMID 1695257, 19861239]
Klf11 induces transcription of [this gene product] [ExTRI, GEREDB, SIGNOR; PMID 10207080, 17131378]
Klf8 inhibits (majority of sources) or activates [this gene product] [ExTRI, GOA, SIGNOR; PMID 10756197, 16023392]
Tal1 induces transcription of [this gene product] [ExTRI, NTNU.Curated, PAZAR, DoRothEA confidence D; PMID 10828043, 24470145]
A0A8I6A306 represses transcription of [this gene product] [TRRUST; PMID 22328728]
A6HIE5 represses transcription of [this gene product] [SIGNOR; PMID 15269212]
A6HJ62 induces transcription of [this gene product] [SIGNOR; PMID 9168989]
A6JDG0 induces transcription of [this gene product] [ExTRI, TRRUST, DoRothEA confidence D; PMID 12621553]
Bach2 represses transcription of [this gene product] [GOA; PMID 8887638]
Cebpb (CCAAT/enhancer-binding protein beta) induces transcription of [this gene product] [ExTRI, TRRUST, DoRothEA confidence D; PMID 15833715]
Chd4 represses transcription of [this gene product] [GOA; PMID 33859416]
Elf4 induces transcription of [this gene product] [TRRUST, DoRothEA confidence D; PMID 15286431]
Epas1 induces transcription of [this gene product] [SIGNOR; PMID 20534544]
Esr2 induces transcription of [this gene product] [HTRI, HTRIdb, DoRothEA confidence D; PMID 20034404]
Etv6 induces transcription of [this gene product] [SIGNOR; PMID 15958056]
Fgf2 (Fibroblast growth factor 2) represses transcription of [this gene product] [SIGNOR; PMID 8142649]
Ikzf1 represses transcription of [this gene product] [ExTRI, GEREDB, NTNU.Curated; PMID 19114560]
Nfe2l1 induces transcription of [this gene product] [ExTRI, GEREDB, NTNU.Curated, ReMap, DoRothEA confidence D; PMID 9087432]
Nfe2l3 induces transcription of [this gene product] [ExTRI, NTNU.Curated; PMID 10037736]
Nfya induces transcription of [this gene product] [TRRUST, DoRothEA confidence D; PMID 15833715]
Nfyb induces transcription of [this gene product] [TRRUST, DoRothEA confidence D; PMID 15833715]
Nfyc (Nuclear transcription factor Y subunit gamma) induces transcription of [this gene product] [TRRUST, DoRothEA confidence D; PMID 15833715]
Rbpj induces transcription of [this gene product] [TFactS; PMID 15979417]
Satb2 induces transcription of [this gene product] [ExTRI, GOA; PMID 22825848]
Ybx3 represses transcription of [this gene product] [ExTRI, HTRI, HTRIdb, NTNU.Curated; PMID 20636440]
Zfp410 represses transcription of [this gene product] [GOA; PMID 33301730]
Binding partners, no direction known: A0A8I6GMB4 [HuRI, IntAct; PMID 25416956, 32296183]; A0A9K3Y8D0 [BioGRID, HINT, HPRD, HuRI, IntAct, Lit-BM-17, SPIKE; PMID 6644819, 10390349, 10512707, 10698631, 10794410, 10930827, 10930828, 11316875, 11724557, 11914488, 12077435, 12122004, 12454461, 12454462, 12659864, 12773618, 1390648, 1453464, 14705937, 1512262, 15236579, 15341482, 15449937, 15495251, 1552945, 1567857, 15751957, 15835899, 15858266, 15938624, 1618774, 16403522, 16765986, 17060917, 17990881, 18630930, 1896430, 19365817, 20230836, 21123872, 21193395, 21636902, 21863786, 21917915, 2370669, 2383372, 23901897, 24149619, 24425866, 24635037, 24769418, 25061917, 25287606, 25410714, 25497229, 25974708, 26057669, 26582149, 26671256, 27083048, 27085422, 27378309, 2738915, 27529207, 28213526, 28337324, 28665412, 28858508, 28931607, 29109153, 29127281, 29246762, 29634905, 29655608, 29997244, 30289405, 30289410, 30833564, 31840728, 32071219, 32679799, 33049600, 33205981, 33219275, 33356244, 33661300, 33723266, 34907237, 35357971, 35625623, 36296435, 36522503, 36693107, 36960712, 37006610, 37398436, 37406385, 4008491, 6726807, 7373648, 7723849, 7929044, 8377203, 8448109, 8639491, 8639677, 8642597, 8647854, 881729, 8980683, 9032082, 9223274, 9325099, 9441940, 9521756, 9649306, 9665850, 9761903, 9830011, 9843411, 9876125, 9894000, 16169070, 11159543, 32296183, 6683087, 16189514]; A6HDA9 [HINT, HPRD, HuRI, IntAct, SPIKE; PMID 11747442, 24100324, 25502805, 11159543, 25416956, 31515488, 32296183, 16189514]; ENSRNOG00000070249 [HuRI, IntAct; PMID 25416956, 32296183]; [this gene product] [HINT, HPRD; PMID 10080899, 10390349, 10698631, 10794410, 10930827, 11514664, 11724557, 11827978, 12077435, 12659864, 12773618, 1390648, 1453464, 14705937, 1512262, 15236579, 15341482, 15449937, 15495251, 15835899, 15858266, 15938624, 16403522, 17060917, 1896430, 19365817, 21123872, 21193395, 2383372, 23901897, 24100324, 24425866, 24635037, 25287606, 25974708, 26671256, 27083048, 27378309, 27529207, 28337324, 28665412, 28858508, 28931607, 29109153, 29127281, 29246762, 29634905, 29655608, 29857171, 30289405, 30289410, 30833564, 31840728, 32071219, 32679799, 33049600, 33205981, 33219275, 33356244, 33661300, 33723266, 34907237, 35357971, 35625623, 36296435, 36522503, 36693107, 36960712, 37006610, 37406385, 4008491, 6644819, 6726807, 7723849, 8114096, 8114097, 8377203, 8642597, 9223274, 9325099]; Smad5 [HPRD, SPIKE; PMID 15231748]

Target: Hbe2
Identifier: O88753